Pathway: Pantothenate and CoA biosynthesis - Nostoc piscinale
KEGG pathway npz00770
Organism: Nostoc piscinale (Prokaryotes > Bacteria > Cyanobacteriota > Nostoc)
Genes are placed on KEGG's reference pathway by orthology. The organism may not use every step.
Only part of this genome's gene assignments is listed here.
Class: Metabolism > Metabolism of cofactors and vitamins

[Coenzyme A biosynthesis, pantothenate => CoA (module M00120, complete in this genome)]
(1) Pantothenate => D-4'-Phosphopantothenate. Reaction R03018.
(2) D-4'-Phosphopantothenate => (R)-4'-Phosphopantothenoyl-L-cysteine. CTP + D-4'-Phosphopantothenate + L-Cysteine <=> CMP + Diphosphate + (R)-4'-Phosphopantothenoyl-L-cysteine (R04231, EC 6.3.2.5). Catalysed by phosphopantothenoylcysteine decarboxylase / phosphopantothenate---cysteine ligase: ACX27_27170.
(3) (R)-4'-Phosphopantothenoyl-L-cysteine => Pantetheine 4'-phosphate. (R)-4'-Phosphopantothenoyl-L-cysteine <=> Pantetheine 4'-phosphate + CO2 (R03269, EC 4.1.1.36). Catalysed by phosphopantothenoylcysteine decarboxylase / phosphopantothenate---cysteine ligase: ACX27_27170.
(4) Pantetheine 4'-phosphate <=> Dephospho-CoA. ATP + Pantetheine 4'-phosphate <=> Diphosphate + Dephospho-CoA (R03035, EC 2.7.7.3). Catalysed by pantetheine-phosphate adenylyltransferase: ACX27_01510.
(5) Dephospho-CoA => CoA. ATP + Dephospho-CoA <=> ADP + CoA (R00130, EC 2.7.1.24). Catalysed by dephospho-CoA kinase: coaE (ACX27_07515).

[Further reactions]
  L-Aspartate => beta-Alanine. L-Aspartate <=> beta-Alanine + CO2 (R00489, EC 4.1.1.11). Catalysed by aspartate 1-decarboxylase: pscK (ACX27_14490).
  (R)-Pantoate + beta-Alanine => Pantothenate. ATP + (R)-Pantoate + beta-Alanine <=> AMP + Diphosphate + Pantothenate (R02473, EC 6.3.2.1). Catalysed by pantoate ligase / CMP/dCMP kinase: ACX27_01255.
  (R)-2,3-Dihydroxy-3-methylbutanoate => 3-Methyl-2-oxobutanoic acid. (R)-2,3-Dihydroxy-3-methylbutanoate <=> 3-Methyl-2-oxobutanoic acid + H2O (R04441, EC 4.2.1.9). Catalysed by dihydroxy-acid dehydratase: ACX27_19685.

[Modules complete in this genome]
  Coenzyme A biosynthesis, pantothenate => CoA (M00120)
